EMBL GEMs Methyloligella halotolerans VKM B 2706: Butanoate metabolism
Organism: Methyloligella halotolerans VKM B 2706
3 reactions and 2 genes.
The model file names no subsystems; reactions are grouped by the subsystem or pathway that their identifiers have in BiGG, VMH, KEGG or MetaCyc, so a group may be only a fragment of its pathway.

1. Acetoin dehydrogenase, EC 1.1.1.303
   NAD+ + R Acetoin => H+ + NADH + Diacetyl  (cytosol)
   Genes: WP_069093760.1

2. Acetoin dehydrogenase
   NADP+ + R Acetoin => H+ + NADPH + Diacetyl  (cytosol)
   Genes: WP_069093760.1

3. HCO3 equilibration reaction, EC 4.2.1.1
   CO2 + H2O <=> H+ + Bicarbonate  (cytosol)
   Genes: WP_069095360.1 (can also be spontaneous)

Genes: WP_069093760.1, WP_069095360.1